Mycobactin biosynthesis in Streptomyces kaniharaensis

Class: Siderophore biosynthesis. Proteins placed by automatic annotation (unreviewed entries).

Other members. Genes: F7Q99_18765 (A0A6N7KTW7)
